Organism: Arabidopsis thaliana
Source: MapMan bin assignment (PLAZA 5.0)

Genes assigned to this bin (1):
- RPL21C (Ribosomal protein L21)

MapMan bin: Protein biosynthesis > organelle machinery > plastidial ribosome > large ribosomal subunit proteome > component psRPL21
Identifier: 17.7.2.1.19
Parent bin: Protein biosynthesis > organelle machinery > plastidial ribosome > large ribosomal subunit proteome
